Organism: Bhargavaea ginsengi. Proteins placed by automatic annotation (unreviewed entries).

Sub-pathway: (S)-malate from isocitrate
Step 2 of 2: malate synthase (EC 2.3.3.9). Genes: SAMN04488127_2864 (A0A1H7BS07)
  glyoxylate + acetyl-CoA + H2O = (S)-malate + CoA + H(+) [RHEA:18181]

Pathway: glyoxylate cycle (carbohydrate metabolism) in Bhargavaea ginsengi.
